A KEGG organism pathway
Organism: Mycolicibacterium alvei (Prokaryotes > Bacteria > Actinomycetota > Mycolicibacterium)
Projected from a reference pathway through KEGG orthologs, so not all of it need apply to this organism.
Only part of this genome's gene assignments is listed here.

Reaction sequence 1:
1. D-Glucose 1-phosphate => dTDP-glucose. dTTP + D-Glucose 1-phosphate <=> Diphosphate + dTDP-glucose (R02328, EC 2.7.7.24). Catalysed by glucose-1-phosphate thymidylyltransferase: MALV_34820.
2. dTDP-glucose => dTDP-4-oxo-6-deoxy-D-glucose. dTDP-glucose <=> dTDP-4-oxo-6-deoxy-D-glucose + H2O (R06513, EC 4.2.1.46). Catalysed by dTDP-glucose 4,6-dehydratase: rmlB (MALV_23620).
3. dTDP-4-oxo-6-deoxy-D-glucose <=> dTDP-4-dehydro-beta-L-rhamnose (R06514, EC 5.1.3.13). Catalysed by dTDP-4-dehydrorhamnose 3,5-epimerase: rmlC (MALV_23630).
4. dTDP-4-dehydro-beta-L-rhamnose => dTDP-L-rhamnose. dTDP-L-rhamnose + NADP+ <=> dTDP-4-dehydro-beta-L-rhamnose + NADPH + H+ (R02777, EC 1.1.1.133). Catalysed by dTDP-4-dehydrorhamnose reductase: rmlD (MALV_19600).

Further reactions:
UDP-glucose => UDP-glucuronate. UDP-glucose + H2O + 2 NAD+ <=> UDP-glucuronate + 2 NADH + 2 H+ (R00286, EC 1.1.1.22). Catalysed by UDPglucose 6-dehydrogenase: MALV_30650.
Sedoheptulose 7-phosphate <=> D-glycero-beta-D-manno-Heptose 7-phosphate (R05645, EC 5.3.1.28). Catalysed by D-sedoheptulose 7-phosphate isomerase: gmhA (MALV_12940).
Sedoheptulose 7-phosphate <=> D-glycero-alpha-D-manno-Heptose 7-phosphate (R09769, EC 5.3.1.28). Catalysed by D-sedoheptulose 7-phosphate isomerase: gmhA.
D-Mannose 1-phosphate <=> GDP-mannose. GTP + D-Mannose 1-phosphate <=> Diphosphate + GDP-mannose (R00885, EC 2.7.7.13). Catalysed by mannose-1-phosphate guanylyltransferase: MALV_19580.
D-Glucose 1-phosphate <=> UDP-glucose. UTP + D-Glucose 1-phosphate <=> Diphosphate + UDP-glucose (R00289, EC 2.7.7.9). Catalysed by UTP--glucose-1-phosphate uridylyltransferase: MALV_39830, galU (MALV_46620).
N-Acetyl-alpha-D-glucosamine 1-phosphate => UDP-N-acetyl-alpha-D-glucosamine. UTP + N-Acetyl-alpha-D-glucosamine 1-phosphate <=> Diphosphate + UDP-N-acetyl-alpha-D-glucosamine (R00416, EC 2.7.7.23). Catalysed by bifunctional UDP-N-acetylglucosamine pyrophosphorylase / glucosamine-1-phosphate N-acetyltransferase: glmU (MALV_47120).

This pathway is O-Antigen nucleotide sugar biosynthesis - Mycolicibacterium alvei.
KEGG pathway malv00541
Class: Metabolism > Glycan biosynthesis and metabolism

Modules complete in this genome:
dTDP-L-Rha biosynthesis, Glc-1P => dTDP-L-Rha (M00793)
